Phosphatidylglycerol biosynthesis in Alysiella crassa

Class: Phospholipid metabolism. Proteins placed by automatic annotation (unreviewed entries).

Sub-pathway: phosphatidylglycerol from CDP-diacylglycerol
Step 2 of 2: phosphatidylglycerophosphatase (EC 3.1.3.27). Genes: pgpA (NCTC10283_01373, A0A376BNL7)
  a 1,2-diacyl-sn-glycero-3-phospho-(1'-sn-glycero-3'-phosphate) + H2O = a 1,2-diacyl-sn-glycero-3-phospho-(1'-sn-glycerol) + phosphate [RHEA:33751]
